Organism: Candidatus Steffania adelgidicola, genome GCF_020541225.1 (Gammaproteobacteria); 11 of 11 orthologous groups of one pathway present.

- MurA, UDP-N-acetylglucosamine enolpyruvyl transferase (COG0766; EC 2.5.1.7): GFK82_RS03405 (WP_226810697.1, 420 aa)
- MurB, UDP-N-acetylmuramate dehydrogenase (COG0812; 1.3.1.98): GFK82_RS03105 (WP_226810550.1, 346 aa)
- MurC, UDP-N-acetylmuramate-alanine ligase (COG0773; EC 6.3.2.8): GFK82_RS03320 (WP_226810641.1, 482 aa)
- MurD, UDP-N-acetylmuramoylalanine-D-glutamate ligase (COG0771; EC 6.3.2.9): GFK82_RS03310 (WP_226810636.1, 439 aa)
- MurE, UDP-N-acetylmuramyl tripeptide synthase (COG0769; EC 6.3.2.13): GFK82_RS03295 (WP_226810631.1, 498 aa)
- MurF, UDP-N-acetylmuramyl pentapeptide synthase (COG0770; EC 6.3.2.10): GFK82_RS03300 (WP_226810633.1, 455 aa)
- Rfe, UDP-N-acetylmuramyl pentapeptide phosphotransferase/UDP-N-acetylglucosamine-1-phosphate transferase (COG0472; EC 2.7.8.13): GFK82_RS00370 (WP_226810974.1, 358 aa), GFK82_RS03305 (WP_226810635.1, 360 aa)
- MurG, UDP-N-acetylglucosamine:LPS N-acetylglucosamine transferase (COG0707; EC 2.4.1.227): GFK82_RS03315 (WP_226810638.1, 353 aa)
- MurI, Glutamate racemase (COG0796; EC 5.1.1.3): GFK82_RS02225 (WP_226810320.1, 294 aa)
- DdlA, D-alanine-D-alanine ligase (COG1181; EC 6.3.2.4): GFK82_RS02485 (WP_226810363.1, 362 aa)
- Alr, Alanine racemase (COG0787; EC 5.1.1.1): GFK82_RS02305 (WP_226810335.1, 357 aa)

Pathway or system: Mureine biosynthesis.
